Organism: Bacillus yapensis. Proteins placed by automatic annotation (unreviewed entries).

Sub-pathway: D-fructose 6-phosphate from N-acetylneuraminate
Step 5 of 5: glucosamine-6-phosphate deaminase (EC 3.5.99.6). Genes: nagB (EKG37_10105, A0A3S0IG67)
  alpha-D-glucosamine 6-phosphate + H2O = beta-D-fructose 6-phosphate + NH4(+) [RHEA:12172]

Pathway: N-acetylneuraminate degradation (amino-sugar metabolism) in Bacillus yapensis.
